L-lysine biosynthesis via DAP pathway in Frankia casuarinae

Class: Amino-acid biosynthesis. Proteins placed by automatic annotation (unreviewed entries).

Sub-pathway: (S)-tetrahydrodipicolinate from L-aspartate
Step 1 of 4: aspartate kinase (EC 2.7.2.4). Genes: Francci3_2071 (Q2JB98), Francci3_0262 (Q2JGE2)
  L-aspartate + ATP = 4-phospho-L-aspartate + ADP [RHEA:23776]
Step 2 of 4: aspartate-semialdehyde dehydrogenase (EC 1.2.1.11). Genes: asd (Francci3_0261, Q2JGE3)
  L-aspartate 4-semialdehyde + phosphate + NADP(+) = 4-phospho-L-aspartate + NADPH + H(+) [RHEA:24284]
Step 3 of 4: 4-hydroxy-tetrahydrodipicolinate synthase (EC 4.3.3.7). Genes: dapA (Francci3_3544, Q2J746)
  L-aspartate 4-semialdehyde + pyruvate = (2S,4S)-4-hydroxy-2,3,4,5-tetrahydrodipicolinate + H2O + H(+) [RHEA:34171]
Step 4 of 4: 4-hydroxy-tetrahydrodipicolinate reductase (EC 1.17.1.8). Genes: dapB (Francci3_3553, Q2J737)
  (S)-2,3,4,5-tetrahydrodipicolinate + NAD(+) + H2O = (2S,4S)-4-hydroxy-2,3,4,5-tetrahydrodipicolinate + NADH + H(+) [RHEA:35323]
  (S)-2,3,4,5-tetrahydrodipicolinate + NADP(+) + H2O = (2S,4S)-4-hydroxy-2,3,4,5-tetrahydrodipicolinate + NADPH + H(+) [RHEA:35331]

Sub-pathway: DL-2,6-diaminopimelate from LL-2,6-diaminopimelate
Step 1 of 1: diaminopimelate epimerase (EC 5.1.1.7). Genes: dapF (Francci3_3514, Q2J775)
  (2S,6S)-2,6-diaminopimelate = meso-2,6-diaminopimelate [RHEA:15393]

Sub-pathway: L-lysine from DL-2,6-diaminopimelate
Step 1 of 1: diaminopimelate decarboxylase (EC 4.1.1.20). Genes: lysA (Francci3_3726, Q2J6L4)
  meso-2,6-diaminopimelate + H(+) = L-lysine + CO2 [RHEA:15101]
